# beta-Lactam resistance - Haemophilus aegyptius
KEGG pathway haeg01501
Organism: Haemophilus aegyptius (Prokaryotes > Bacteria > other Gammaproteobacteria > Haemophilus)
The steps and any description are KEGG's general ones. This genome's genes are matched to them by orthology.
Class: Human Diseases > Drug resistance: antimicrobial

## Interactions and regulation (reference wiring, genes placed by orthology)
* Key: -> activation, -| inhibition, => induced expression, =| repressed expression, --- binding, -+- dissociation, ..> indirect effect, -/- lost interaction, ... state change.
* beta-Lactam antibiotics -| mrcA; pbpA; ftsI; the complex of acrB + ttgA
* beta-Lactam antibiotics -> lic3C; oppA group (oppA, oppB, oppC, gsiA_2, gsiA_1) (indirect effect)
* oppA group -> nagZ (indirect effect)
* lic3C -> nagZ (indirect effect)
* NCTC8502_00109 [acrR] =| ttgA; acrB

## Genes
* lic3C (NCTC8502_00869): integral membrane signal transducer protein [K08218]
* nagZ (NCTC8502_00035): beta-hexosaminidase [K01207; EC 3.2.1.52]
* oppA (NCTC8502_01250): transaldolase B [K15580]
* oppB (NCTC8502_01249): oligopeptide transporter permease [K15581]
* oppC (NCTC8502_01248): oligopeptide transporter subunit [K15582]
* gsiA_2 (NCTC8502_01247): oligopeptide transporter subunit [K15583]
* gsiA_1 (NCTC8502_01246): oligopeptide transporter subunit [K10823]
* NCTC8502_00109: transcriptional regulator [K18136]
* ttgA (NCTC8502_00108): membrane-fusion protein [K03585]
* acrB (NCTC8502_00107): multidrug efflux system protein [K18138]
* mrcA (NCTC8502_00698): penicillin-binding protein 1a [K05366; EC 2.4.99.28, 3.4.16.4]
* pbpA (NCTC8502_01968): transpeptidase involved in peptidoglycan synthesis (penicillin-binding protein 2) [K05515; EC 3.4.16.4]
* ftsI (NCTC8502_01256): transpeptidase involved in septal peptidoglycan synthesis (penicillin-binding protein 3) [K03587; EC 3.4.16.4]
